Vesicle trafficking > post-Golgi trafficking > vesicle tethering > RAB5-RAB7-dependent pathway > MON1-CCZ1 RAB7 nucleotide exchange factor complex > component CCZ1
Actinidia chinensis, MapMan bin assignment (PLAZA 5.0)

Identifier: 22.3.4.5.5.2
Parent bin: Vesicle trafficking > post-Golgi trafficking > vesicle tethering > RAB5-RAB7-dependent pathway > MON1-CCZ1 RAB7 nucleotide exchange factor complex

Genes assigned to this bin (1):
- Actinidia12402
